Lipoprotein biosynthesis (diacylglyceryl transfer) in Octadecabacter temperatus

Class: Protein modification. Proteins placed by automatic annotation (unreviewed entries).

Member: phosphatidylglycerol--prolipoprotein diacylglyceryl transferase (EC 2.5.1.145). Genes: lgt (OSB_06850, A0A0K0Y2X5)
  L-cysteinyl-[prolipoprotein] + a 1,2-diacyl-sn-glycero-3-phospho-(1'-sn-glycerol) = an S-1,2-diacyl-sn-glyceryl-L-cysteinyl-[prolipoprotein] + sn-glycerol 1-phosphate + H(+) [RHEA:56712]
